Organism: Pseudarthrobacter phenanthrenivorans Sphe3. Proteins placed by automatic annotation (unreviewed entries).

Member: phosphoenolpyruvate carboxykinase (GTP) (EC 4.1.1.32). Genes: pckG (Asphe3_07200, F0M144)
  oxaloacetate + GTP = phosphoenolpyruvate + GDP + CO2 [RHEA:10388]
Member: fructose-bisphosphatase (EC 3.1.3.11). Genes: Asphe3_12120 (F0M5L2)
  beta-D-fructose 1,6-bisphosphate + H2O = beta-D-fructose 6-phosphate + phosphate [RHEA:11064]
Member: pyruvate, water dikinase (EC 2.7.9.2). Genes: Asphe3_20960 (F0M328), Asphe3_01430 (F0M691), Asphe3_17560 (F0MB36)
  pyruvate + ATP + H2O = phosphoenolpyruvate + AMP + phosphate + 2 H(+) [RHEA:11364]
Member: triose-phosphate isomerase (EC 5.3.1.1). Genes: Asphe3_20000 (F0M203), tpiA (Asphe3_18080, F0MBN1)
  D-glyceraldehyde 3-phosphate = dihydroxyacetone phosphate [RHEA:18585]

Pathway: gluconeogenesis (carbohydrate biosynthesis) in Pseudarthrobacter phenanthrenivorans Sphe3.
